# Glutathione metabolism - Pseudomonas taiwanensis
KEGG pathway ptai00480
Organism: Pseudomonas taiwanensis (Prokaryotes > Bacteria > other Gammaproteobacteria > Pseudomonas)
Derived from the reference map by orthology, which does not show that the pathway is active here.
Class: Metabolism > Metabolism of other amino acids

[Glutathione biosynthesis, glutamate => glutathione (module M00118, complete in this genome)]
(1) L-Glutamate => gamma-L-Glutamyl-L-cysteine. ATP + L-Glutamate + L-Cysteine <=> ADP + Orthophosphate + gamma-L-Glutamyl-L-cysteine (R00894, EC 6.3.2.2). Catalysed by glutamate---cysteine ligase: ICN73_05390; glutamate---cysteine ligase / carboxylate-amine ligase: ICN73_19595.
(2) gamma-L-Glutamyl-L-cysteine => Glutathione. ATP + gamma-L-Glutamyl-L-cysteine + Glycine <=> ADP + Orthophosphate + Glutathione (R00497, EC 6.3.2.3). Catalysed by glutathione synthase: gshB (ICN73_08760).

[Further reactions]
* 5-Oxoproline => L-Glutamate. ATP + 5-Oxoproline + 2 H2O <=> ADP + Orthophosphate + L-Glutamate (R00251, EC 3.5.2.9). Catalysed by 5-oxoprolinase (ATP-hydrolysing) subunit A: ICN73_20900, ICN73_26080; 5-oxoprolinase (ATP-hydrolysing) subunit B: pxpB (ICN73_26075); 5-oxoprolinase (ATP-hydrolysing) subunit C: ICN73_26070.
* NADPH + Glutathione disulfide => NADP+ + Glutathione. 2 Glutathione + NADP+ <=> Glutathione disulfide + NADPH + H+ (R00115, EC 1.8.1.7). Catalysed by glutathione reductase (NADPH): gorA (ICN73_22880).
* Glutathione => Glutathione disulfide. Hydrogen peroxide + 2 Glutathione <=> Glutathione disulfide + 2 H2O (R00274, EC 1.11.1.9). Catalysed by glutathione peroxidase: ICN73_02555, ICN73_12645, ICN73_13615.
* Glutathione => Cys-Gly + L-Glutamate. Glutathione + H2O <=> Cys-Gly + L-Glutamate (R00494, EC 3.4.19.13). Catalysed by gamma-glutamyltranspeptidase / glutathione hydrolase: ggt (ICN73_18285), ggt (ICN73_10530).
* Cys-Gly => Glycine + L-Cysteine. Cys-Gly + H2O <=> L-Cysteine + Glycine (R00899, EC 3.4.11.1, 3.4.11.2). Catalysed by leucyl aminopeptidase: ICN73_01495; aminopeptidase N: pepN (ICN73_14265).
* Glutathione + L-Amino acid => (5-L-Glutamyl)-L-amino acid + Cys-Gly. Glutathione + L-Amino acid <=> Cys-Gly + (5-L-Glutamyl)-L-amino acid (R01262, EC 2.3.2.2). Catalysed by gamma-glutamyltranspeptidase / glutathione hydrolase: ggt.
* RX + Glutathione => R-S-Glutathione. RX + Glutathione <=> Halide + R-S-Glutathione (R03522, EC 2.5.1.18). Catalysed by glutathione S-transferase: ICN73_23440, ICN73_00585, ICN73_05655, ICN73_11245, ICN73_13355, ICN73_13740, ICN73_17295, ICN73_22560.
* R-S-Glutathione => R-S-Cysteinylglycine + L-Glutamate. R-S-Glutathione + H2O <=> R-S-Cysteinylglycine + L-Glutamate (R03916, EC 2.3.2.2). Catalysed by gamma-glutamyltranspeptidase / glutathione hydrolase: ggt.
* R-S-Cysteinylglycine => S-Substituted L-cysteine + Glycine. R-S-Cysteinylglycine + H2O <=> S-Substituted L-cysteine + Glycine (R04951, EC 3.4.11.1, 3.4.11.2). Catalysed by leucyl aminopeptidase: ICN73_01495; aminopeptidase N: pepN.
* Glutathione <=> Cys-Gly + 5-Oxoproline (R11861, EC 4.3.2.7). Catalysed by glutathione-specific gamma-glutamylcyclotransferase: ICN73_07350.
* Glutathione => Glutathione disulfide. 2 Glutathione + ROOH <=> Glutathione disulfide + H2O + ROH (R12578, EC 1.11.1.27). Catalysed by glutaredoxin/glutathione-dependent peroxiredoxin: ICN73_21790.
* NADP+ => NADPH. Isocitrate + NADP+ <=> 2-Oxoglutarate + CO2 + NADPH + H+ (R00267, EC 1.1.1.42). Catalysed by isocitrate dehydrogenase: icd (ICN73_23620), ICN73_23625.
* NADP+ => NADPH. 6-Phospho-D-gluconate + NADP+ <=> D-Ribulose 5-phosphate + CO2 + NADPH + H+ (R01528, EC 1.1.1.44). Catalysed by 6-phosphogluconate dehydrogenase: gnd (ICN73_23755).
* NADP+ => NADPH. 6-Phospho-D-gluconate + NADP+ <=> 6-Phospho-2-dehydro-D-gluconate + NADPH + H+ (R02034, EC 1.1.1.43). Catalysed by phosphogluconate 2-dehydrogenase: ICN73_19030.
* NADP+ => NADPH. beta-D-Glucose 6-phosphate + NADP+ <=> D-Glucono-1,5-lactone 6-phosphate + NADPH + H+ (R02736, EC 1.1.1.363, 1.1.1.49). Catalysed by glucose-6-phosphate 1-dehydrogenase: ICN73_23750, zwf (ICN73_01290), ICN73_06665.
* L-Ornithine => Putrescine. L-Ornithine <=> Putrescine + CO2 (R00670, EC 4.1.1.17). Catalysed by ornithine decarboxylase: ICN73_02080.

[Modules complete in this genome]
* Glutathione biosynthesis, glutamate => glutathione (M00118)
